Amino sugar and nucleotide sugar metabolism - Pyrobaculum arsenaticum
KEGG pathway pas00520
Organism: Pyrobaculum arsenaticum (Prokaryotes > Archaea > Thermoproteota > Pyrobaculum)
Genes are placed on KEGG's reference pathway by orthology. The organism may not use every step.
Class: Metabolism > Glycan biosynthesis and metabolism

GDP-Man biosynthesis, Fru-6P => GDP-Man (module M01000, complete in this genome):
(1) D-Fructose 6-phosphate <=> D-Mannose 6-phosphate. D-Mannose 6-phosphate <=> D-Fructose 6-phosphate (R00772, EC 5.3.1.8). Catalysed by glucose/mannose-6-phosphate isomerase: Pars_2130.
(2) D-Mannose 6-phosphate <=> D-Mannose 1-phosphate (R01818, EC 5.4.2.8). Catalysed by phosphomannomutase: Pars_0025.
(3) D-Mannose 1-phosphate <=> GDP-mannose. GTP + D-Mannose 1-phosphate <=> Diphosphate + GDP-mannose (R00885, EC 2.7.7.13). Catalysed by mannose-1-phosphate guanylyltransferase: Pars_0080, Pars_1620.

UDP-Gal biosynthesis, Gal => UDP-Gal (module M00554, complete in this genome):
(1) alpha-D-Galactose => alpha-D-Galactose 1-phosphate. ATP + alpha-D-Galactose <=> ADP + alpha-D-Galactose 1-phosphate (R01092, EC 2.7.1.6). Catalysed by galactokinase: Pars_0316.
(2) alpha-D-Galactose 1-phosphate <=> UDP-alpha-D-galactose. UDP-glucose + alpha-D-Galactose 1-phosphate <=> D-Glucose 1-phosphate + UDP-alpha-D-galactose (R00955, EC 2.7.7.12). Catalysed by UDPglucose--hexose-1-phosphate uridylyltransferase: Pars_0315.

Further reactions:
- D-Fructose 6-phosphate => D-Glucosamine 6-phosphate. L-Glutamine + D-Fructose 6-phosphate <=> L-Glutamate + D-Glucosamine 6-phosphate (R00768, EC 2.6.1.16). Catalysed by glutamine---fructose-6-phosphate transaminase (isomerizing): Pars_1778.
- alpha-D-Glucose => alpha-D-Glucose 6-phosphate. ATP + alpha-D-Glucose <=> ADP + alpha-D-Glucose 6-phosphate (R01786, EC 2.7.1.2). Catalysed by glucokinase: Pars_1872.
- UDP-glucose <=> UDP-alpha-D-galactose (R00291, EC 5.1.3.2). Catalysed by UDP-glucose 4-epimerase: Pars_0340, Pars_2113.
- alpha-D-Glucose 6-phosphate <=> beta-D-Fructose 6-phosphate (R02740, EC 5.3.1.9). Catalysed by glucose/mannose-6-phosphate isomerase: Pars_2130.
- alpha-D-Glucose 6-phosphate <=> D-Fructose 6-phosphate (R13199, EC 5.3.1.9). Catalysed by glucose/mannose-6-phosphate isomerase: Pars_2130.
- D-Glucose 1-phosphate => dTDP-glucose. dTTP + D-Glucose 1-phosphate <=> Diphosphate + dTDP-glucose (R02328, EC 2.7.7.24). Catalysed by glucose-1-phosphate thymidylyltransferase: Pars_1777.

Modules complete in this genome:
- UDP-Gal biosynthesis, Gal => UDP-Gal (M00554)
- GDP-Man biosynthesis, Fru-6P => GDP-Man (M01000)
